L-threonine biosynthesis in Fuscibacter oryzae

Class: Amino-acid biosynthesis. Proteins placed by automatic annotation (unreviewed entries).

Sub-pathway: L-threonine from L-aspartate
Step 1 of 5: aspartate kinase (EC 2.7.2.4). Genes: JI744_11330 (A0A8J7SVI5)
  L-aspartate + ATP = 4-phospho-L-aspartate + ADP [RHEA:23776]
Step 2 of 5: aspartate-semialdehyde dehydrogenase (EC 1.2.1.11). Genes: asd (JI744_15955, A0A8J7SUH0)
  L-aspartate 4-semialdehyde + phosphate + NADP(+) = 4-phospho-L-aspartate + NADPH + H(+) [RHEA:24284]
Step 5 of 5: threonine synthase (EC 4.2.3.1). Genes: JI744_17905 (A0A8J7SXH2)
  O-phospho-L-homoserine + H2O = L-threonine + phosphate [RHEA:10840]

Not placed at a step:
Other members. Genes: JI744_03470 (A0A8J7MPK4)
